MapMan bin: Protein modification > glycosylation > O-linked glycosylation > hydroxyproline O-linked glycosylation > hydroxyproline-O-galactosyltransferase (HPGT)
Species: Anthoceros agrestis
Database: MapMan bin assignment (PLAZA 5.0)
Identifier: 18.1.2.1.2
Parent bin: Protein modification > glycosylation > O-linked glycosylation > hydroxyproline O-linked glycosylation

Genes assigned to this bin (1):
- AagrBONN_evm.TU.Sc2ySwM_362.2822
